One subsystem of EMBL GEMs Aeromonas eucrenophila CECT 4224, a genome-scale metabolic model of Aeromonas eucrenophila CECT 4224: 130 reactions and 79 genes.
The model file names no subsystems; reactions are grouped by the subsystem or pathway that their identifiers have in BiGG, VMH, KEGG or MetaCyc, so a group may be only a fragment of its pathway.

reaction | equation | compartment | EC | gene rule | PMID
2',3'-cyclic-nucleotide phosphodiesterase (UMP) (periplasm) | 2',3'-Cyclic UMP + H2O -> 3'-UMP + H+ | periplasm | 3.1.4.16 | WP_042643044.1 | -
3'-nucleotidase (UMP) (periplasm) | 3'-UMP + H2O -> Phosphate + Uridine | periplasm | 3.1.3.6 | WP_042643044.1 | -
2',3'-cyclic-nucleotide phosphodiesterase (CMP) (periplasm) | 2',3'-Cyclic CMP + H2O -> 3'-cmp + H+ | periplasm | 3.1.4.16 | WP_042643044.1 | -
3'-nucleotidase (CMP) (periplasm) | 3'-cmp + H2O -> Cytidine + Phosphate | periplasm | 3.1.3.6 | WP_042643044.1 | -
2',3'-cyclic-nucleotide phosphodiesterase (AMP) (periplasm) | 2',3'-Cyclic AMP + H2O -> 3'-AMP + H+ | periplasm | 3.1.4.16 | WP_042643044.1 | -
3'-nucleotidase (AMP) (periplasm) | 3'-AMP + H2O -> Adenosine + Phosphate | periplasm | 3.1.3.6 | WP_042643044.1 | -
2',3'-cyclic-nucleotide phosphodiesterase (GMP) (periplasm) | 2',3'-Cyclic GMP + H2O -> 3'-GMP + H+ | periplasm | 3.1.4.16 | WP_042643044.1 | -
3'-nucleotidase (GMP) (periplasm) | 3'-GMP + H2O -> Guanosine + Phosphate | periplasm | 3.1.3.6 | WP_042643044.1 | -
Adenylate kinase | AMP + ATP <-> 2 ADP | cytosol | 2.7.4.3 | WP_042638866.1 | -
Adentylate kinase (GTP) | AMP + GTP <-> ADP + GDP | cytosol | 2.7.4.4 | WP_042638866.1 | -
Adenylate cyclase | ATP -> CAMP + Diphosphate | cytosol | 4.6.1.1 | WP_042638080.1 or WP_042642919.1 | -
3',5'-cyclic-nucleotide phosphodiesterase | CAMP + H2O -> AMP + H+ | cytosol | 3.1.4.53 | WP_042640674.1 or WP_042643053.1 or WP_042644786.1 | -
Ap4A synthetase | 2 ATP + H+ -> P1,P4-Bis(5'-adenosyl) tetraphosphate + Diphosphate | cytosol | 2.7.7 | WP_042644207.1 | -
Ap4A hydrolase | P1,P4-Bis(5'-adenosyl) tetraphosphate + H2O -> 2 ADP + 2 H+ | cytosol | 3.6.1.41 | WP_042638788.1 or WP_042644831.1 | -
ATP amine hydrolysis (spontaneous) | ATP + H+ + H2O -> ITP + Ammonium | cytosol | 3.5.4.18 | none (spontaneous) | -
Adentylate kinase (ITP) | AMP + ITP <-> ADP + IDP | cytosol | - | WP_042638866.1 | -
Nucleoside-triphosphatase (ITP) | H2O + ITP -> H+ + IDP + Phosphate | cytosol | 3.6.1.5 | WP_082041667.1 | -
Nucleoside triphosphate pyrophosphorylase (itp) | H2O + ITP -> H+ + IMP + Diphosphate | cytosol | 3.6.1.8 | WP_042643580.1 | -
5'-nucleotidase (IMP) | H2O + IMP -> Inosine + Phosphate | cytosol | 3.1.3.5 | WP_042643625.1 or WP_042644930.1 | -
Inosine hydrolase | H2O + Inosine -> Hypoxanthine + D-Ribose | cytosol | 3.2.2.8 | WP_042640012.1 | -
Hypoxanthine dehydrogenase | H2O + Hypoxanthine + NAD+ -> H+ + NADH + Xanthine | cytosol | 1.17.1.4 | WP_042641988.1 | -
Purine-nucleoside phosphorylase (Xanthosine) | Phosphate + Xanthosine <-> Alpha-D-Ribose 1-phosphate + Xanthine | cytosol | 2.4.2.1 | WP_033129531.1 | -
Purine-nucleoside phosphorylase (Adenosine) | Adenosine + Phosphate <-> Adenine + Alpha-D-Ribose 1-phosphate | cytosol | 2.4.2.1 | WP_033129531.1 | -
Adenine phosphoribosyltransferase | Adenine + 5-Phospho-alpha-D-ribose 1-diphosphate -> AMP + Diphosphate | cytosol | 2.4.2.8 | WP_033130784.1 | -
Purine-nucleoside phosphorylase (Deoxyadenosine) | Deoxyadenosine + Phosphate <-> 2-Deoxy-D-ribose 1-phosphate + Adenine | cytosol | 2.4.2.1 | WP_033129531.1 | -
Deoxyuridine phosphorylase | Deoxyuridine + Phosphate <-> 2-Deoxy-D-ribose 1-phosphate + Uracil | cytosol | 2.4.2.4 | WP_033129531.1 or WP_042643230.1 | -
Purine-nucleoside phosphorylase (Deoxyguanosine) | Deoxyguanosine + Phosphate <-> 2-Deoxy-D-ribose 1-phosphate + Guanine | cytosol | 2.4.2.4 | WP_033129531.1 | -
Purine-nucleoside phosphorylase (Deoxyinosine) | Deoxyinosine + Phosphate <-> 2-Deoxy-D-ribose 1-phosphate + Hypoxanthine | cytosol | 2.4.2.4 | WP_033129531.1 | -
Thymidine phosphorylase | Phosphate + Thymidine <-> 2-Deoxy-D-ribose 1-phosphate + Thymine | cytosol | 2.4.2.4 | WP_042643230.1 | -
Hypoxanthine phosphoribosyltransferase (Hypoxanthine) | Hypoxanthine + 5-Phospho-alpha-D-ribose 1-diphosphate -> IMP + Diphosphate | cytosol | 2.4.2.8 | WP_033128791.1 or WP_042638905.1 or WP_042644409.1 | -
Purine-nucleoside phosphorylase (Inosine) | Inosine + Phosphate <-> Hypoxanthine + Alpha-D-Ribose 1-phosphate | cytosol | 2.4.2.15 | WP_033129531.1 | -
Purine-nucleoside phosphorylase (Guanosine) | Guanosine + Phosphate <-> Guanine + Alpha-D-Ribose 1-phosphate | cytosol | 2.4.2.15 | WP_033129531.1 | -
Guanine deaminase | Guanine + H+ + H2O -> Ammonium + Xanthine | cytosol | 3.5.4.3 | WP_042641833.1 | -
Xanthine dehydrogenase | H2O + NAD+ + Xanthine -> H+ + NADH + Urate | cytosol | 1.17.1.4 | WP_042638181.1 or WP_042641988.1 | -
Xanthine phosphoribosyltransferase | 5-Phospho-alpha-D-ribose 1-diphosphate + Xanthine -> Diphosphate + Xanthosine 5'-phosphate | cytosol | 2.4.2.8 | WP_042644409.1 | -
5'-nucleotidase (XMP) | H2O + Xanthosine 5'-phosphate -> Phosphate + Xanthosine | cytosol | 3.1.3.5 | WP_042643044.1 or WP_042643625.1 or WP_042644930.1 | -
Xanthosine hydrolase | H2O + Xanthosine -> D-Ribose + Xanthine | cytosol | 3.2.2.1 | WP_042640012.1 | -
Guanine phosphoribosyltransferase | Guanine + 5-Phospho-alpha-D-ribose 1-diphosphate -> GMP + Diphosphate | cytosol | 2.4.2.8 | WP_033128791.1 or WP_042644409.1 | -
Guanylate kinase (GMP:ATP) | ATP + GMP <-> ADP + GDP | cytosol | 2.7.4.8 | WP_042641044.1 | -
5'-nucleotidase (GMP) | GMP + H2O -> Guanosine + Phosphate | cytosol | 3.1.3.5 | WP_042643044.1 or WP_042643625.1 or WP_042644930.1 | -
Guanosine kinase | ATP + Guanosine -> ADP + GMP + H+ | cytosol | 2.7.1.73 | WP_042638859.1 | -
Pyrimidine-nucleoside phosphorylase (uracil) | Phosphate + Uridine <-> Alpha-D-Ribose 1-phosphate + Uracil | cytosol | 2.4.2.3 | WP_042642095.1 | -
Uracil phosphoribosyltransferase | 5-Phospho-alpha-D-ribose 1-diphosphate + Uracil -> Diphosphate + UMP | cytosol | 2.4.2.9 | WP_005302745.1 | -
5'-nucleotidase (UMP) | H2O + UMP -> Phosphate + Uridine | cytosol | 3.1.3.5 | WP_042638115.1 or WP_042643044.1 or WP_042643625.1 or WP_042644930.1 | -
Uridine kinase (GTP:Uridine) | GTP + Uridine -> GDP + H+ + UMP | cytosol | 2.7.1.48 | WP_042638349.1 | -
UMP kinase | ATP + UMP <-> ADP + UDP | cytosol | 2.7.4.4 | WP_042639589.1 or WP_042640803.1 | -
Insosine kinase | ATP + Inosine -> ADP + H+ + IMP | cytosol | 2.7.1.73 | WP_042638859.1 | -
Cytosine deaminase | Cytosine + H+ + H2O -> Ammonium + Uracil | cytosol | 3.5.4.1 | WP_042642728.1 or WP_082041465.1 | -
Cytidylate kinase (CMP) | ATP + CMP <-> ADP + CDP | cytosol | 2.7.4.25 | WP_042640803.1 | -
Nucleoside-diphosphate kinase (ATP:CDP) | ATP + CDP <-> ADP + CTP | cytosol | 2.7.4.6 | WP_033129111.1 or WP_042638866.1 | -
Nucleoside-triphosphatase (CTP) | CTP + H2O -> CDP + H+ + Phosphate | cytosol | 3.6.1.5 | WP_082041667.1 | -
Ribonucleoside-diphosphate reductase (CDP) | CDP + Reduced thioredoxin -> DCDP + H2O + Oxidized thioredoxin | cytosol | 1.17.4.1 | WP_025328829.1 or WP_042638050.1 or WP_042644717.1 or (WP_042638183.1 and WP_042638184.1) or (WP_025328829.1 and WP_042638183.1 and WP_042638184.1) or (WP_042638050.1 and WP_042638183.1 and WP_042638184.1) | -
Cytidylate kinase (dCMP) | ATP + DCMP <-> ADP + DCDP | cytosol | 2.7.4.25 | WP_042640803.1 | -
Nucleoside-diphosphate kinase (ATP:dCDP) | ATP + DCDP <-> ADP + DCTP | cytosol | 2.7.4.6 | WP_033129111.1 or WP_042638866.1 | -
DCTP deaminase | DCTP + H+ + H2O -> DUTP + Ammonium | cytosol | 3.5.4.13 | WP_033130805.1 | -
DUTP diphosphatase | DUTP + H2O -> DUMP + H+ + Diphosphate | cytosol | 3.6.1.23 | WP_042644680.1 | -
5'-nucleotidase (dUMP) | DUMP + H2O -> Deoxyuridine + Phosphate | cytosol | 3.1.3.89 | WP_042638115.1 or WP_042638991.1 or WP_042643044.1 or WP_042643625.1 or WP_042644930.1 | -
Deoxyuridine kinase (ATP:Deoxyuridine) | ATP + Deoxyuridine -> ADP + DUMP + H+ | cytosol | 2.7.1.21 | WP_042640818.1 | -
Thymidylate synthase | DUMP + 5,10-Methylenetetrahydrofolate -> 7,8-Dihydrofolate + DTMP | cytosol | 2.1.1.45 | WP_042643312.1 or WP_042644193.1 | -
DTMP kinase | ATP + DTMP <-> ADP + DTDP | cytosol | 2.7.4.9 | WP_042638314.1 | -
Nucleoside-diphosphate kinase (ATP:dTDP) | ATP + DTDP <-> ADP + DTTP | cytosol | 2.7.4.6 | WP_033129111.1 or WP_042638866.1 | -
Nucleoside triphosphate pyrophosphorylase (dttp) | DTTP + H2O -> DTMP + H+ + Diphosphate | cytosol | 3.6.1.19 | WP_042643635.1 | -
5'-nucleotidase (dTMP) | DTMP + H2O -> Phosphate + Thymidine | cytosol | 3.1.3.89 | WP_042638115.1 or WP_042638991.1 or WP_042643044.1 or WP_042643625.1 or WP_042644930.1 | -
Thymidine kinase (ATP:thymidine) | ATP + Thymidine -> ADP + DTMP + H+ | cytosol | 2.7.1.21 | WP_042640818.1 | -
Uridylate kinase (dUMP) | ATP + DUMP <-> ADP + DUDP | cytosol | 2.7.4.9 | WP_042639589.1 | -
Nucleoside-diphosphate kinase (ATP:dUDP) | ATP + DUDP <-> ADP + DUTP | cytosol | 2.7.4.6 | WP_033129111.1 or WP_042638866.1 | -
Nucleoside triphosphate pyrophosphorylase (dctp) | DCTP + H2O -> DCMP + H+ + Diphosphate | cytosol | 3.6.1.65 | WP_042638078.1 or WP_042643635.1 | -
5'-nucleotidase (dCMP) | DCMP + H2O -> Deoxycytidine + Phosphate | cytosol | 3.1.3.89 | WP_042638991.1 or WP_042643044.1 or WP_042643625.1 or WP_042644930.1 | -
Deoxycytidine deaminase | Deoxycytidine + H+ + H2O -> Deoxyuridine + Ammonium | cytosol | 3.5.4.5 | WP_042638797.1 | -
Nucleoside triphosphate pyrophosphorylase (ctp) | CTP + H2O -> CMP + H+ + Diphosphate | cytosol | 3.6.1.8 | WP_042638078.1 or WP_042643635.1 | -
Ribonucleoside triphosphate reductase  CTP | CTP + Reduced thioredoxin -> DCTP + H2O + Oxidized thioredoxin | cytosol | 1.17.4.2 | WP_042639661.1 | -
Ribonucleoside-triphosphate reductase (CTP) (flavodoxin) | CTP + Flavodoxin (reduced) - obsolete -> DCTP + H2O + Flavodoxin (oxidized) - obsolete | cytosol | - | (WP_033129316.1 and WP_042639661.1) or (WP_042639661.1 and WP_042644086.1) or (WP_033129316.1 and WP_042639661.1 and WP_042639663.1 and WP_042643336.1) or (WP_042639661.1 and WP_042639663.1 and WP_042643336.1 and WP_042644086.1) | -
Ribonucleoside-triphosphate reductase (CTP) (flavodoxin) | CTP + 2 Flavodoxin reduced + 2 H+ -> DCTP + 2 Flavodoxin semi oxidized + H2O | cytosol | - | (WP_033129316.1 and WP_042639661.1) or (WP_042639661.1 and WP_042644086.1) or (WP_033129316.1 and WP_042639661.1 and WP_042639663.1 and WP_042643336.1) or (WP_042639661.1 and WP_042639663.1 and WP_042643336.1 and WP_042644086.1) | -
Diguanylate cyclase | 2 GTP -> 2 Diphosphate + Cyclic diguanosine monophosphate | cytosol | - | WP_042639563.1 or WP_042639758.1 or WP_042640207.1 or WP_042640460.1 or WP_042640583.1 or WP_042640789.1 or WP_042640840.1 or WP_042641278.1 or WP_042641577.1 or WP_042641942.1 or WP_042643732.1 or WP_042643824.1 or WP_042644021.1 or WP_042644651.1 or WP_048822930.1 or WP_082041385.1 or WP_082041481.1 | -
GTP amine hydrolysis (spontaneous) | GTP + H+ + H2O -> Ammonium + XTP | cytosol | - | none (spontaneous) | -
Nucleoside triphosphate pyrophosphorylase (xtp) | H2O + XTP -> H+ + Diphosphate + Xanthosine 5'-phosphate | cytosol | 3.6.1.66 | WP_042643580.1 | -
Linear diguanylate phosphodiesterase | H2O + 5-Phosphoguanylyl(3->5)guanosine -> 2 GMP + H+ | cytosol | - | - | -
Malonic semialdehyde reductase | H+ + Malonate semialdehyde + NADPH -> 3-Hydroxypropanoate + NADP+ | cytosol | 1.1.1.298 | WP_042642963.1 | -
Nucleoside-diphosphate kinase (ATP:GDP) | ATP + GDP <-> ADP + GTP | cytosol | 2.7.4.6 | WP_033129111.1 or WP_042638866.1 | -
Nucleoside-diphosphate kinase (ATP:UDP) | ATP + UDP <-> ADP + UTP | cytosol | 2.7.4.6 | WP_033129111.1 or WP_042638866.1 | -
Nucleoside triphosphate pyrophosphorylase (utp) | H2O + UTP -> H+ + Diphosphate + UMP | cytosol | 3.6.1.8 | WP_042643635.1 | -
Ribonucleoside triphosphate reductase  UTP | Reduced thioredoxin + UTP -> DUTP + H2O + Oxidized thioredoxin | cytosol | 1.17.4.2 | WP_042639661.1 | -
Ribonucleoside-triphosphate reductase (UTP) (flavodoxin) | UTP + Flavodoxin (reduced) - obsolete -> DUTP + H2O + Flavodoxin (oxidized) - obsolete | cytosol | - | (WP_033129316.1 and WP_042639661.1) or (WP_042639661.1 and WP_042644086.1) or (WP_033129316.1 and WP_042639661.1 and WP_042639663.1 and WP_042643336.1) or (WP_042639661.1 and WP_042639663.1 and WP_042643336.1 and WP_042644086.1) | -
Ribonucleoside-triphosphate reductase (UTP) (flavodoxin) | 2 Flavodoxin reduced + 2 H+ + UTP -> DUTP + 2 Flavodoxin semi oxidized + H2O | cytosol | - | (WP_033129316.1 and WP_042639661.1) or (WP_042639661.1 and WP_042644086.1) or (WP_033129316.1 and WP_042639661.1 and WP_042639663.1 and WP_042643336.1) or (WP_042639661.1 and WP_042639663.1 and WP_042643336.1 and WP_042644086.1) | -
Nicotinate-nucleotide adenylyltransferase | ATP + H+ + Nicotinate D-ribonucleotide <-> Deamino-NAD+ + Diphosphate | cytosol | 2.7.7.18 | WP_042644051.1 | -
5'-nucleotidase (XMP) | H2O + Xanthosine 5'-phosphate -> Phosphate + Xanthosine | periplasm | 3.1.3.5 | WP_042644930.1 | -
5'-nucleotidase (IMP) | H2O + IMP -> Inosine + Phosphate | periplasm | 3.1.3.5 | WP_042644930.1 | -
5'-nucleotidase (dIMP) (periplasm) | DIMP + H2O -> Deoxyinosine + Phosphate | periplasm | - | WP_042644930.1 | -
5'-nucleotidase (dUMP) | DUMP + H2O -> Deoxyuridine + Phosphate | periplasm | 3.1.3.89 | WP_042644930.1 | -
5'-nucleotidase (UMP) | H2O + UMP -> Phosphate + Uridine | periplasm | 3.1.3.5 | WP_042644930.1 | -
5'-nucleotidase (dCMP) | DCMP + H2O -> Deoxycytidine + Phosphate | periplasm | 3.1.3.89 | WP_042644930.1 | -
5'-nucleotidase (CMP) | CMP + H2O -> Cytidine + Phosphate | cytosol | 3.1.3.91 | WP_042643044.1 or WP_042643625.1 or WP_042644930.1 | -
Cytidine deaminase | Cytidine + H+ + H2O -> Ammonium + Uridine | cytosol | 3.5.4.5 | WP_042638797.1 | -
Cytidine kinase (GTP) | Cytidine + GTP -> CMP + GDP + H+ | cytosol | 2.7.1.48 | WP_042638349.1 | -
5'-nucleotidase (CMP) | CMP + H2O -> Cytidine + Phosphate | periplasm | 3.1.3.91 | WP_042644930.1 | -
5'-nucleotidase (dTMP) | DTMP + H2O -> Phosphate + Thymidine | periplasm | 3.1.3.89 | WP_042644930.1 | -
5'-nucleotidase (dAMP) | DAMP + H2O -> Deoxyadenosine + Phosphate | periplasm | 3.1.3.89 | WP_042644930.1 | -
5'-nucleotidase (AMP) | AMP + H2O -> Adenosine + Phosphate | cytosol | 3.1.3.5 | WP_042643044.1 or WP_042643625.1 or WP_042644930.1 | -
Adenosine deaminase | Adenosine + H+ + H2O -> Inosine + Ammonium | cytosol | 3.5.4.4 | WP_042639241.1 or WP_042640927.1 | -
Adenosine kinase | Adenosine + ATP -> ADP + AMP + H+ | cytosol | 2.7.1.74 | WP_042638866.1 | -
5'-nucleotidase (AMP) | AMP + H2O -> Adenosine + Phosphate | periplasm | 3.1.3.5 | WP_042644930.1 | -
5'-nucleotidase (dGMP) | DGMP + H2O -> Deoxyguanosine + Phosphate | periplasm | 3.1.3.89 | WP_042644930.1 | -
5'-nucleotidase (GMP) | GMP + H2O -> Guanosine + Phosphate | periplasm | 3.1.3.5 | WP_042644930.1 | -
Nucleoside-triphosphatase (GTP) | GTP + H2O -> GDP + H+ + Phosphate | cytosol | 3.6.5.6 | WP_082041667.1 | -
Nucleoside-triphosphatase (GTP) (periplasm) | GTP + H2O -> GDP + H+ + Phosphate | periplasm | 3.6.5.6 | - | -
Nucleoside triphosphate pyrophosphorylase (gtp) | GTP + H2O -> GMP + H+ + Diphosphate | cytosol | 3.6.1.8 | WP_042641268.1 or WP_042643635.1 | -
Nucleoside triphosphate pyrophosphorylase (atp) | ATP + H2O -> AMP + H+ + Diphosphate | cytosol | 3.6.1.8 | WP_042643635.1 | -
Nucleoside triphosphate tripolyhydrolase | GTP + H2O -> Guanosine + Inorganic triphosphate | cytosol | - | WP_042644780.1 | -
Ribonucleoside-diphosphate reductase (ADP) | ADP + Reduced thioredoxin -> DADP + H2O + Oxidized thioredoxin | cytosol | 1.17.4.1 | WP_025328829.1 or WP_042638050.1 or WP_042644717.1 or (WP_042638183.1 and WP_042638184.1) or (WP_025328829.1 and WP_042638183.1 and WP_042638184.1) or (WP_042638050.1 and WP_042638183.1 and WP_042638184.1) | -
Deoxyadenylate kinase | ATP + DAMP <-> ADP + DADP | cytosol | 2.7.4.3 | WP_042638866.1 or WP_042643803.1 | -
Nucleoside-diphosphate kinase (ATP:dADP) | ATP + DADP <-> ADP + DATP | cytosol | 2.7.4.6 | WP_033129111.1 or WP_042638866.1 | -
DATP amine hydrolysis (spontaneous) | DATP + H+ + H2O -> DITP + Ammonium | cytosol | - | none (spontaneous) | -
Nucleoside triphosphate pyrophosphorylase (ditp) | DITP + H2O -> DIMP + H+ + Diphosphate | cytosol | 3.6.1.66 | WP_042643580.1 | -
5'-nucleotidase (dIMP) | DIMP + H2O -> Deoxyinosine + Phosphate | cytosol | - | WP_042638991.1 or WP_042643625.1 | -
Nucleoside triphosphate pyrophosphorylase (datp) | DATP + H2O -> DAMP + H+ + Diphosphate | cytosol | 3.6.1.19 | WP_042643635.1 | -
5'-nucleotidase (dAMP) | DAMP + H2O -> Deoxyadenosine + Phosphate | cytosol | 3.1.3.89 | WP_042638991.1 or WP_042643044.1 or WP_042643625.1 or WP_042644930.1 | -
Deoxyadenosine deaminase | Deoxyadenosine + H+ + H2O -> Deoxyinosine + Ammonium | cytosol | 3.5.4.4 | WP_042639241.1 or WP_042640927.1 | -
Ribonucleoside-diphosphate reductase (GDP) | GDP + Reduced thioredoxin -> DGDP + H2O + Oxidized thioredoxin | cytosol | 1.17.4.1 | WP_025328829.1 or WP_042638050.1 or WP_042644717.1 or (WP_042638183.1 and WP_042638184.1) or (WP_025328829.1 and WP_042638183.1 and WP_042638184.1) or (WP_042638050.1 and WP_042638183.1 and WP_042638184.1) | -
Deoxyguanylate kinase (dGMP:ATP) | ATP + DGMP <-> ADP + DGDP | cytosol | 2.7.4.8 | WP_042641044.1 | -
Nucleoside-diphosphate kinase (ATP:dGDP) | ATP + DGDP <-> ADP + DGTP | cytosol | 2.7.4.6 | WP_033129111.1 or WP_042638866.1 | -
Nucleoside triphosphate pyrophosphorylase (dgtp) | DGTP + H2O -> DGMP + H+ + Diphosphate | cytosol | 3.6.1.19 | WP_042641268.1 or WP_042643635.1 | -
5'-nucleotidase (dGMP) | DGMP + H2O -> Deoxyguanosine + Phosphate | cytosol | 3.1.3.89 | WP_042638991.1 or WP_042643044.1 or WP_042643625.1 or WP_042644930.1 | -
Nucleoside triphosphate tripolyhydrolase | DGTP + H2O -> Deoxyguanosine + Inorganic triphosphate | cytosol | 3.1.5.1 | WP_042644780.1 | -
Ribonucleoside-diphosphate reductase (UDP) | Reduced thioredoxin + UDP -> DUDP + H2O + Oxidized thioredoxin | cytosol | 1.17.4.1 | WP_025328829.1 or WP_042638050.1 or WP_042644717.1 or (WP_042638183.1 and WP_042638184.1) or (WP_025328829.1 and WP_042638183.1 and WP_042638184.1) or (WP_042638050.1 and WP_042638183.1 and WP_042638184.1) | -
Ribonucleoside triphosphate reductase  ATP | ATP + Reduced thioredoxin -> DATP + H2O + Oxidized thioredoxin | cytosol | 1.17.4.2 | WP_042639661.1 | -
Ribonucleoside-triphosphate reductase (ATP) (flavodoxin) | ATP + Flavodoxin (reduced) - obsolete -> DATP + H2O + Flavodoxin (oxidized) - obsolete | cytosol | - | (WP_033129316.1 and WP_042639661.1) or (WP_042639661.1 and WP_042644086.1) or (WP_033129316.1 and WP_042639661.1 and WP_042639663.1 and WP_042643336.1) or (WP_042639661.1 and WP_042639663.1 and WP_042643336.1 and WP_042644086.1) | -
Ribonucleoside-triphosphate reductase (ATP) (flavodoxin) | ATP + 2 Flavodoxin reduced + 2 H+ -> DATP + 2 Flavodoxin semi oxidized + H2O | cytosol | - | (WP_033129316.1 and WP_042639661.1) or (WP_042639661.1 and WP_042644086.1) or (WP_033129316.1 and WP_042639661.1 and WP_042639663.1 and WP_042643336.1) or (WP_042639661.1 and WP_042639663.1 and WP_042643336.1 and WP_042644086.1) | -
Ribonucleoside triphosphate reductase  GTP | GTP + Reduced thioredoxin -> DGTP + H2O + Oxidized thioredoxin | cytosol | 1.17.4.2 | WP_042639661.1 | -
Ribonucleoside-triphosphate reductase (GTP) (flavodoxin) | GTP + Flavodoxin (reduced) - obsolete -> DGTP + H2O + Flavodoxin (oxidized) - obsolete | cytosol | - | (WP_033129316.1 and WP_042639661.1) or (WP_042639661.1 and WP_042644086.1) or (WP_033129316.1 and WP_042639661.1 and WP_042639663.1 and WP_042643336.1) or (WP_042639661.1 and WP_042639663.1 and WP_042643336.1 and WP_042644086.1) | -
Ribonucleoside-triphosphate reductase (GTP) (flavodoxin) | 2 Flavodoxin reduced + GTP + 2 H+ -> DGTP + 2 Flavodoxin semi oxidized + H2O | cytosol | - | (WP_033129316.1 and WP_042639661.1) or (WP_042639661.1 and WP_042644086.1) or (WP_033129316.1 and WP_042639661.1 and WP_042639663.1 and WP_042643336.1) or (WP_042639661.1 and WP_042639663.1 and WP_042643336.1 and WP_042644086.1) | -

Subsystem: Nucleotide Salvage Pathway